A KEGG organism pathway
Organism: Opisthocomus hoazin (hoatzin) (Eukaryotes > Animals > Birds > other Neoaves)
The steps and any description are KEGG's general ones. This genome's genes are matched to them by orthology.

Reactions:
- cis-4-Hydroxy-D-proline => 1-Pyrroline-4-hydroxy-2-carboxylate. cis-4-Hydroxy-D-proline + Oxygen <=> 1-Pyrroline-4-hydroxy-2-carboxylate + Hydrogen peroxide (R04221, EC 1.4.3.3). Catalysed by D-amino-acid oxidase: DAO (104331919).
- D-Ornithine => 5-Amino-2-oxopentanoic acid. D-Ornithine + H2O + Oxygen <=> 5-Amino-2-oxopentanoic acid + Ammonia + Hydrogen peroxide (R02457, EC 1.4.3.3). Catalysed by D-amino-acid oxidase: DAO.
- D-Arginine => 5-Guanidino-2-oxopentanoate. D-Arginine + H2O + Oxygen <=> 5-Guanidino-2-oxopentanoate + Ammonia + Hydrogen peroxide (R02923, EC 1.4.3.3). Catalysed by D-amino-acid oxidase: DAO.
- D-Aspartate => Oxaloacetate. D-Aspartate + H2O + Oxygen <=> Oxaloacetate + Ammonia + Hydrogen peroxide (R00359, EC 1.4.3.1). Catalysed by D-aspartate oxidase: DDO (104332681).
- D-Glutamine => D-Glutamate. D-Glutamine + H2O <=> D-Glutamate + Ammonia (R01579, EC 3.5.1.2). Catalysed by glutaminase: GLS (104328406).
- D-Glutamate => 5-Oxo-D-proline. D-Glutamate <=> 5-Oxo-D-proline + H2O (R01583, EC 4.2.1.48). Catalysed by D-glutamate cyclase: DGLUCY (104331484).
- L-Serine <=> D-Serine (R00589, EC 5.1.1.18). Catalysed by serine racemase: SRR (104332813).
- D-Proline => 1-Pyrroline-2-carboxylate. D-Proline + Oxygen <=> 1-Pyrroline-2-carboxylate + Hydrogen peroxide (R02894, EC 1.4.3.3). Catalysed by D-amino-acid oxidase: DAO.

Name of this pathway: D-Amino acid metabolism - Opisthocomus hoazin (hoatzin)
KEGG pathway oha00470
Class: Metabolism > Metabolism of other amino acids
